Organism: Pseudoduganella namucuonensis. Proteins placed by automatic annotation (unreviewed entries).

Sub-pathway: protein N(6)-(lipoyl)lysine from octanoyl-[acyl-carrier-protein]
Step 1 of 2: lipoyl(octanoyl) transferase (EC 2.3.1.181). Genes: lipB (SAMN05216552_100325, A0A1I7G3R1)
  octanoyl-[ACP] + L-lysyl-[protein] = N(6)-octanoyl-L-lysyl-[protein] + holo-[ACP] + H(+) [RHEA:17665]
Step 2 of 2: lipoyl synthase (EC 2.8.1.8). Genes: lipA (SAMN05216552_100324, A0A1I7G3R5)
  [[Fe-S] cluster scaffold protein carrying a second [4Fe-4S](2+) cluster] + N(6)-octanoyl-L-lysyl-[protein] + 2 oxidized [2Fe-2S]-[ferredoxin] + 2 S-adenosyl-L-methionine + 4 H(+) = [[Fe-S] cluster scaffold protein] + N(6)-[(R)-dihydrolipoyl]-L-lysyl-[protein] + 4 Fe(3+) + 2 hydrogen sulfide + 2 5'-deoxyadenosine + 2 L-methionine + 2 reduced [2Fe-2S]-[ferredoxin] [RHEA:16585]

Pathway: protein lipoylation via endogenous pathway (protein modification) in Pseudoduganella namucuonensis.
